Organism: Glycine max
Source: MapMan bin assignment (PLAZA 5.0)

Genes assigned to this bin (1):
- LOC100306394 (uncharacterized LOC100306394)

MapMan bin: Protein modification > acetylation > NatB N-terminal acetylase complex > catalytic component NAA20
Identifier: 18.2.2.1
Parent bin: Protein modification > acetylation > NatB N-terminal acetylase complex
